Lipoprotein biosynthesis (N-acyl transfer) in Vreelandella subglaciescola

Class: Protein modification. Proteins placed by automatic annotation (unreviewed entries).

Member: apolipoprotein N-acyltransferase (EC 2.3.1.269). Genes: lnt (SAMN05878437_2785, A0A1M7II70)
  N-terminal S-1,2-diacyl-sn-glyceryl-L-cysteinyl-[lipoprotein] + a glycerophospholipid = N-acyl-S-1,2-diacyl-sn-glyceryl-L-cysteinyl-[lipoprotein] + a 2-acyl-sn-glycero-3-phospholipid + H(+) [RHEA:48228]
